Organism: Asticcacaulis excentricus CB 48. Proteins placed by automatic annotation (unreviewed entries).

Sub-pathway: AMP from ADP
Step 1 of 1: adenylate kinase (EC 2.7.4.3). Genes: adk (Astex_0966, E8RLN0)
  AMP + ATP = 2 ADP [RHEA:12973]

Pathway: AMP biosynthesis via salvage pathway (purine metabolism) in Asticcacaulis excentricus CB 48.
